L-threonine biosynthesis in Neisseria bacilliformis ATCC BAA-1200

Class: Amino-acid biosynthesis. Proteins placed by automatic annotation (unreviewed entries).

Sub-pathway: L-threonine from L-aspartate
Step 1 of 5: aspartate kinase (EC 2.7.2.4). Genes: lysC (HMPREF9123_1661, F2BD59)
  L-aspartate + ATP = 4-phospho-L-aspartate + ADP [RHEA:23776]
Step 2 of 5: aspartate-semialdehyde dehydrogenase (EC 1.2.1.11). Genes: asd (HMPREF9123_0189, F2B8Y6)
  L-aspartate 4-semialdehyde + phosphate + NADP(+) = 4-phospho-L-aspartate + NADPH + H(+) [RHEA:24284]
Step 4 of 5: homoserine kinase (EC 2.7.1.39). Genes: thrB (HMPREF9123_1317, F2BC62)
  L-homoserine + ATP = O-phospho-L-homoserine + ADP + H(+) [RHEA:13985]

Not placed at a step:
Other members. Genes: thrA (HMPREF9123_1340, F2BCB2)
